External stimuli response > pathogen > effector-triggered immunity (ETI) network > co-regulatory protein (RAR1)
Ceratophyllum demersum, MapMan bin assignment (PLAZA 5.0)

Identifier: 26.9.2.5
Parent bin: External stimuli response > pathogen > effector-triggered immunity (ETI) network

Genes assigned to this bin (1):
- CDE06G1038
